Glutathione metabolism - Sulfitobacter sp. SK012
KEGG pathway sulz00480
Organism: Sulfitobacter sp. SK012 (Prokaryotes > Bacteria > Alphaproteobacteria > Sulfitobacter)
Projected from a reference pathway through KEGG orthologs, so not all of it need apply to this organism.
Class: Metabolism > Metabolism of other amino acids

Glutathione biosynthesis, glutamate => glutathione (module M00118, complete in this genome)
1. L-Glutamate => gamma-L-Glutamyl-L-cysteine. ATP + L-Glutamate + L-Cysteine <=> ADP + Orthophosphate + gamma-L-Glutamyl-L-cysteine (R00894, EC 6.3.2.2). Catalysed by glutamate---cysteine ligase: C1J03_04105.
2. gamma-L-Glutamyl-L-cysteine => Glutathione. ATP + gamma-L-Glutamyl-L-cysteine + Glycine <=> ADP + Orthophosphate + Glutathione (R00497, EC 6.3.2.3). Catalysed by glutathione synthase: C1J03_20380.

Further reactions
  5-Oxoproline => L-Glutamate. ATP + 5-Oxoproline + 2 H2O <=> ADP + Orthophosphate + L-Glutamate (R00251, EC 3.5.2.9). Catalysed by 5-oxoprolinase (ATP-hydrolysing) subunit A: C1J03_21880; 5-oxoprolinase (ATP-hydrolysing) subunit C: C1J03_21875.
  NADPH + Glutathione disulfide => NADP+ + Glutathione. 2 Glutathione + NADP+ <=> Glutathione disulfide + NADPH + H+ (R00115, EC 1.8.1.7). Catalysed by glutathione reductase (NADPH): gor (C1J03_16080).
  Glutathione => Cys-Gly + L-Glutamate. Glutathione + H2O <=> Cys-Gly + L-Glutamate (R00494, EC 3.4.19.13). Catalysed by gamma-glutamyltranspeptidase / glutathione hydrolase: C1J03_05580, C1J03_02000, ggt (C1J03_18545).
  Cys-Gly => Glycine + L-Cysteine. Cys-Gly + H2O <=> L-Cysteine + Glycine (R00899, EC 3.4.11.1, 3.4.11.2). Catalysed by leucyl aminopeptidase: C1J03_09580, C1J03_01730; aminopeptidase N: C1J03_08425.
  Glutathione + L-Amino acid => (5-L-Glutamyl)-L-amino acid + Cys-Gly. Glutathione + L-Amino acid <=> Cys-Gly + (5-L-Glutamyl)-L-amino acid (R01262, EC 2.3.2.2). Catalysed by gamma-glutamyltranspeptidase / glutathione hydrolase: C1J03_05580, C1J03_02000, ggt.
  RX + Glutathione => R-S-Glutathione. RX + Glutathione <=> Halide + R-S-Glutathione (R03522, EC 2.5.1.18). Catalysed by glutathione S-transferase: C1J03_06820, C1J03_12025, C1J03_16100, C1J03_20365, C1J03_17350, C1J03_21370, C1J03_08595, C1J03_04805, C1J03_01885, C1J03_20905, C1J03_22190.
  R-S-Glutathione => R-S-Cysteinylglycine + L-Glutamate. R-S-Glutathione + H2O <=> R-S-Cysteinylglycine + L-Glutamate (R03916, EC 2.3.2.2). Catalysed by gamma-glutamyltranspeptidase / glutathione hydrolase: C1J03_05580, C1J03_02000, ggt.
  R-S-Cysteinylglycine => S-Substituted L-cysteine + Glycine. R-S-Cysteinylglycine + H2O <=> S-Substituted L-cysteine + Glycine (R04951, EC 3.4.11.1, 3.4.11.2). Catalysed by leucyl aminopeptidase: C1J03_09580, C1J03_01730; aminopeptidase N: C1J03_08425.
  Glutathione <=> Cys-Gly + 5-Oxoproline (R11861, EC 4.3.2.7). Catalysed by glutathione-specific gamma-glutamylcyclotransferase: C1J03_04380.
  Glutathione => Glutathione disulfide. 2 Glutathione + ROOH <=> Glutathione disulfide + H2O + ROH (R12578, EC 1.11.1.27). Catalysed by glutaredoxin/glutathione-dependent peroxiredoxin: C1J03_21300.
  NADP+ => NADPH. Isocitrate + NADP+ <=> 2-Oxoglutarate + CO2 + NADPH + H+ (R00267, EC 1.1.1.42). Catalysed by isocitrate dehydrogenase: C1J03_11610, C1J03_17830.
  NADP+ => NADPH. beta-D-Glucose 6-phosphate + NADP+ <=> D-Glucono-1,5-lactone 6-phosphate + NADPH + H+ (R02736, EC 1.1.1.363, 1.1.1.49). Catalysed by glucose-6-phosphate 1-dehydrogenase: zwf (C1J03_12400).

Modules complete in this genome
  Glutathione biosynthesis, glutamate => glutathione (M00118)
